FAD biosynthesis in Bacteroides graminisolvens DSM 19988 = JCM 15093

Class: Cofactor biosynthesis. Proteins placed by automatic annotation (unreviewed entries).

Sub-pathway: FAD from FMN
Step 1 of 1: FAD synthase (EC 2.7.7.2); riboflavin kinase (EC 2.7.1.26). Genes: JCM15093_2427 (A0A069D4E0)
  FMN + ATP + H(+) = FAD + diphosphate [RHEA:17237]
  riboflavin + ATP = FMN + ADP + H(+) [RHEA:14357]
